MapMan bin: Protein translocation > chloroplast > inner envelope Sec2 post-import insertion system > component SecA2
Species: Oryza sativa ssp. indica
Database: MapMan bin assignment (PLAZA 5.0)
Identifier: 23.1.4.1
Parent bin: Protein translocation > chloroplast > inner envelope Sec2 post-import insertion system

Genes assigned to this bin (1):
- OsR498G1119553300.01
